A KEGG organism pathway
Organism: Haemophilus influenzae 10810 (serotype b) (Prokaryotes > Bacteria > other Gammaproteobacteria > Haemophilus)
The steps and any description are KEGG's general ones. This genome's genes are matched to them by orthology.

Genes:
- HIB_18940: UDP-GlcNAc:undecaprenylphosphate GlcNAc-1-phosphate transferase [K02851; EC 2.7.8.33, 2.7.8.35]

Name of this pathway: O-Antigen repeat unit biosynthesis - Haemophilus influenzae 10810 (serotype b)
KEGG pathway hiu00542
Class: Metabolism > Glycan biosynthesis and metabolism

O-antigen is a repetitive glycan polymer synthesized as the most variable part in the lipopolysaccharide (LPS) biosynthesis (map00541). Structural diversity of O-antigen repeat units results from genetic diversity as summarized here for completely sequenced Escherichia coli genomes, many of which are for pathogenic strains.
